Organism: Thiogranum longum. Proteins placed by automatic annotation (unreviewed entries).

Sub-pathway: sulfite from sulfate
Step 1 of 3: sulfate adenylyltransferase (EC 2.7.7.4). Genes: sat (DFR30_2841, A0A4R1HDD3)
  sulfate + ATP + H(+) = adenosine 5'-phosphosulfate + diphosphate [RHEA:18133]
Step 1 of 3: sulfate adenylyltransferase (EC 2.7.7.4); adenylyl-sulfate kinase (EC 2.7.1.25). Genes: DFR30_2797 (A0A4V6NDC7)
  sulfate + ATP + H(+) = adenosine 5'-phosphosulfate + diphosphate [RHEA:18133]
  adenosine 5'-phosphosulfate + ATP = 3'-phosphoadenylyl sulfate + ADP + H(+) [RHEA:24152]

Pathway: hydrogen sulfide biosynthesis (sulfur metabolism) in Thiogranum longum.
